MapMan bin: Phytohormone action > gibberellin > perception and signal transduction > receptor protein (GID1)
Species: Oryza sativa Japonica Group
Database: MapMan bin assignment (MapMan store resource 541)
Identifier: 11.6.2.1
Parent bin: Phytohormone action > gibberellin > perception and signal transduction

Genes assigned to this bin (1):
- LOC4338764 (gibberellin receptor GID1-like)
